Chloroalkane and chloroalkene degradation - Alcaligenes faecalis ZD02
KEGG pathway afa00625
Organism: Alcaligenes faecalis ZD02 (Prokaryotes > Bacteria > Betaproteobacteria > Alcaligenes)
Projected from a reference pathway through KEGG orthologs, so not all of it need apply to this organism.
Class: Metabolism > Xenobiotics biodegradation and metabolism

## Reactions
* Chloroacetaldehyde => Chloroacetic acid. Chloroacetaldehyde + NAD+ + H2O <=> Chloroacetic acid + NADH + H+ (R05286, EC 1.2.1.3). Catalysed by aldehyde dehydrogenase (NAD+): UZ73_06945.
* trans-3-Chloro-2-propene-1-ol => trans-3-Chloroallyl aldehyde. trans-3-Chloro-2-propene-1-ol + NAD+ <=> trans-3-Chloroallyl aldehyde + NADH + H+ (R05233, EC 1.1.1.1). Catalysed by S-(hydroxymethyl)glutathione dehydrogenase / alcohol dehydrogenase: UZ73_11670; alcohol dehydrogenase: UZ73_05560.
* trans-3-Chloroallyl aldehyde => trans-3-Chloroacrylic acid. trans-3-Chloroallyl aldehyde + H2O <=> trans-3-Chloroacrylic acid + 2 H+ (R05237, EC 1.2.1.3). Catalysed by aldehyde dehydrogenase (NAD+): UZ73_06945.
* cis-3-Chloro-2-propene-1-ol => cis-3-Chloroallyl aldehyde. cis-3-Chloro-2-propene-1-ol + NAD+ <=> cis-3-Chloroallyl aldehyde + NADH + H+ (R05234, EC 1.1.1.1). Catalysed by S-(hydroxymethyl)glutathione dehydrogenase / alcohol dehydrogenase: UZ73_11670; alcohol dehydrogenase: UZ73_05560.
* cis-3-Chloroallyl aldehyde => cis-3-Chloroacrylic acid. cis-3-Chloroallyl aldehyde + H2O <=> cis-3-Chloroacrylic acid + 2 H+ (R05238, EC 1.2.1.3). Catalysed by aldehyde dehydrogenase (NAD+): UZ73_06945.
